Organism: Olea europaea
Source: MapMan bin assignment (PLAZA 5.0)

Transferase (1):
Oeu006922.2

Alpha-1,3-glucosyltransferase (1):
Oeu018164.2

Alpha-1,2 glucosyltransferase (1):
Oeu024347.1

Flippase (2):
Oeu022469.1, Oeu042546.1

ALG13-ALG14 transferase heterodimer (3):
Oeu040958.1, Oeu045484.1, Oeu052385.1

Beta-1,4-mannosyl-transferase (2):
Oeu044427.1, Oeu002771.1

Alpha-1,3/1,6-mannosyltransferase (2):
Oeu031026.1, Oeu061361.2

Alpha-1,2-mannosyltransferase (2):
Oeu011273.2, Oeu043882.1

Alpha-1,6 mannosyltransferase (1):
Oeu037443.2

Alpha-1,3-mannosyltransferase (1):
Oeu048346.1

Alpha-1,2-mannosyltransferase (1):
Oeu059263.1

Alpha-1,3-glucosyltransferase (1):
Oeu030776.1

MapMan bin: Protein modification > glycosylation > N-linked glycosylation > dolichol-phosphate-linked oligosaccharide precursor assembly
Identifier: 18.1.1.4
Parent bin: Protein modification > glycosylation > N-linked glycosylation
Child terms with annotated genes: Protein modification > glycosylation > N-linked glycosylation > dolichol-phosphate-linked oligosaccharide precursor assembly > UDP-N-acetylglucosamine-phosphate transferase (ALG7) (1); Protein modification > glycosylation > N-linked glycosylation > dolichol-phosphate-linked oligosaccharide precursor assembly > alpha-1,3-glucosyltransferase (ALG8) (1); Protein modification > glycosylation > N-linked glycosylation > dolichol-phosphate-linked oligosaccharide precursor assembly > alpha-1,2 glucosyltransferase (ALG10) (1); Protein modification > glycosylation > N-linked glycosylation > dolichol-phosphate-linked oligosaccharide precursor assembly > flippase (RFT1) (2); Protein modification > glycosylation > N-linked glycosylation > dolichol-phosphate-linked oligosaccharide precursor assembly > ALG13-ALG14 UDP-N-acetylglucosamine transferase heterodimer (3); Protein modification > glycosylation > N-linked glycosylation > dolichol-phosphate-linked oligosaccharide precursor assembly > beta-1,4-mannosyl-transferase (ALG1) (2); Protein modification > glycosylation > N-linked glycosylation > dolichol-phosphate-linked oligosaccharide precursor assembly > alpha-1,3/1,6-mannosyltransferase (ALG2) (2); Protein modification > glycosylation > N-linked glycosylation > dolichol-phosphate-linked oligosaccharide precursor assembly > alpha-1,2-mannosyltransferase (ALG11) (2); Protein modification > glycosylation > N-linked glycosylation > dolichol-phosphate-linked oligosaccharide precursor assembly > alpha-1,6 mannosyltransferase (ALG12) (1); Protein modification > glycosylation > N-linked glycosylation > dolichol-phosphate-linked oligosaccharide precursor assembly > alpha-1,3-mannosyltransferase (ALG3) (1); Protein modification > glycosylation > N-linked glycosylation > dolichol-phosphate-linked oligosaccharide precursor assembly > alpha-1,2-mannosyltransferase (ALG9) (1); Protein modification > glycosylation > N-linked glycosylation > dolichol-phosphate-linked oligosaccharide precursor assembly > alpha-1,3-glucosyltransferase (ALG6) (1)
